# Cobalamin transport and metabolism - Petrocella atlantisensis
KEGG pathway cbar04980
Organism: Petrocella atlantisensis (Prokaryotes > Bacteria > Clostridia > Petrocella)
Derived from the reference map by orthology, which does not show that the pathway is active here.
Class: Organismal Systems > Digestive system

[Interactions and regulation (reference wiring, genes placed by orthology)]
* PATL70BA_0707 [MMAB] activates Cob(II)alamin by binding.

[Genes]
* PATL70BA_0707: ATP:cob(I)alamin adenosyltransferase [K00798; EC 2.5.1.17]
* metH (PATL70BA_2277): homocysteine-N5-methyltetrahydrofolate transmethylase, B12-dependent [K00548; EC 2.1.1.13]

[Compounds on the reference map, across all species]
L-Methionine; Succinyl-CoA; Tetrahydrofolate; L-Homocysteine; Cobamide coenzyme; 5-Methyltetrahydrofolate; Cob(II)alamin; (R)-Methylmalonyl-CoA; Cyanocobalamin; [Methionine synthase]-cob(II)alamin; [Methionine synthase]-methylcob(III)alamin; Methylcobalamin; Hydroxocobalamin; [Methionine synthase]-cob(I)alamin

[Related pathways]
* Cysteine and methionine metabolism; Valine, leucine and isoleucine degradation; One carbon pool by folate
